External stimuli response > drought > stomatal closure signalling
Schrenkiella parvula, MapMan bin assignment (PLAZA 5.0)

Identifier: 26.5.1
Parent bin: External stimuli response > drought
Child terms with annotated genes: External stimuli response > drought > stomatal closure signalling > histone methylase (CAU1/PRMT5) (2); External stimuli response > drought > stomatal closure signalling > calcium sensor (CAS) (1)

External stimuli response > drought > stomatal closure signalling > histone methylase (CAU1/PRMT5) (2):
Sp7g29000, Sp4g03340

External stimuli response > drought > stomatal closure signalling > calcium sensor (CAS) (1):
Sp2g24060
